Organism: Mitsuokella multacida DSM 20544. Proteins placed by automatic annotation (unreviewed entries).

Sub-pathway: cob(II)yrinate a,c-diamide from sirohydrochlorin (anaerobic route)
Step 6 of 10: cobalt-precorrin-5B (C(1))-methyltransferase (EC 2.1.1.195). Genes: cbiD (MITSMUL_03040, C9KJ43)
  Co-precorrin-5B + S-adenosyl-L-methionine = Co-precorrin-6A + S-adenosyl-L-homocysteine [RHEA:26285]
Step 10 of 10: cobyrinate a,c-diamide synthase (glutamine-hydrolyzing) (EC 6.3.5.11). Genes: cbiA (MITSMUL_03048, C9KJ51)
  cob(II)yrinate + 2 L-glutamine + 2 ATP + 2 H2O = cob(II)yrinate a,c diamide + 2 L-glutamate + 2 ADP + 2 phosphate + 2 H(+) [RHEA:26289]

Sub-pathway: adenosylcobalamin from cob(II)yrinate a,c-diamide
Step 2 of 7: corrinoid adenosyltransferase (EC 2.5.1.17). Genes: MITSMUL_03334 (C9KIT3)
  2 cob(II)alamin + reduced [electron-transfer flavoprotein] + 2 ATP = 2 adenosylcob(III)alamin + 2 triphosphate + oxidized [electron-transfer flavoprotein] + 3 H(+) [RHEA:28671]
  2 cob(II)yrinate a,c diamide + reduced [electron-transfer flavoprotein] + 2 ATP = 2 adenosylcob(III)yrinate a,c-diamide + 2 triphosphate + oxidized [electron-transfer flavoprotein] + 3 H(+) [RHEA:11528]
Step 5 of 7: adenosylcobinamide-phosphate guanylyltransferase (EC 2.7.7.62); adenosylcobinamide kinase (EC 2.7.1.156). Genes: MITSMUL_03049 (C9KJ52)
  adenosylcob(III)inamide phosphate + GTP + H(+) = adenosylcob(III)inamide-GDP + diphosphate [RHEA:22712]
  adenosylcob(III)inamide + ATP = adenosylcob(III)inamide phosphate + ADP + H(+) [RHEA:15769]
  adenosylcob(III)inamide + GTP = adenosylcob(III)inamide phosphate + GDP + H(+) [RHEA:15765]
Step 7 of 7: adenosylcobinamide-GDP ribazoletransferase (EC 2.7.8.26). Genes: cobS (MITSMUL_03052, C9KJ55)
  alpha-ribazole 5'-phosphate + adenosylcob(III)inamide-GDP = adenosylcob(III)alamin 5'-phosphate + GMP + H(+) [RHEA:23560]
  alpha-ribazole + adenosylcob(III)inamide-GDP = adenosylcob(III)alamin + GMP + H(+) [RHEA:16049]

Not placed at a step:
Member: threonine-phosphate decarboxylase (EC 4.1.1.81). Genes: MITSMUL_03054 (C9KJ57)
  O-phospho-L-threonine + H(+) = (R)-1-aminopropan-2-yl phosphate + CO2 [RHEA:11492]
Other members. Genes: cbiE (MITSMUL_03041, C9KJ44), cbiT (MITSMUL_03042, C9KJ45), cobM (MITSMUL_03043, C9KJ46), cobJ (MITSMUL_03045, C9KJ48), cobK (MITSMUL_03046, C9KJ49), cobH (MITSMUL_03047, C9KJ50), cobQ (MITSMUL_03050, C9KJ53), cobD (MITSMUL_03051, C9KJ54), cobI (MITSMUL_03484, C9KJY6)

Pathway: adenosylcobalamin biosynthesis (cofactor biosynthesis) in Mitsuokella multacida DSM 20544.
